Organism: Actinobacillus indolicus. Proteins placed by automatic annotation (unreviewed entries).

Sub-pathway: 5-phospho-alpha-D-ribose 1-diphosphate from D-ribose 5-phosphate (route I)
Step 1 of 1: ribose-phosphate diphosphokinase (EC 2.7.6.1). Genes: prs (EXH44_01200, A0A4P7CHD8)
  D-ribose 5-phosphate + ATP = 5-phospho-alpha-D-ribose 1-diphosphate + AMP + H(+) [RHEA:15609]

Pathway: 5-phospho-alpha-D-ribose 1-diphosphate biosynthesis (metabolic intermediate biosynthesis) in Actinobacillus indolicus.
